# Cytoskeleton organisation > microfilament network > actin polymerisation > actin capping protein heterodimer > component beta

Organism: Zea mays
Source: MapMan bin assignment (PLAZA 5.0)

Genes assigned to this bin (1):
- Zm00001eb018520

Identifier: 20.2.2.7.2
Parent bin: Cytoskeleton organisation > microfilament network > actin polymerisation > actin capping protein heterodimer
